Protoheme biosynthesis in Pseudohongiella acticola

Class: Porphyrin-containing compound metabolism. Proteins placed by automatic annotation (unreviewed entries).

Sub-pathway: protoheme from protoporphyrin-IX
Step 1 of 1: protoporphyrin ferrochelatase (EC 4.98.1.1); coproporphyrin ferrochelatase (EC 4.99.1.9). Genes: hemH (PHACT_07640, A0A1E8CKM0)
  heme b + 2 H(+) = protoporphyrin IX + Fe(2+) [RHEA:22584]
  Fe-coproporphyrin III + 2 H(+) = coproporphyrin III + Fe(2+) [RHEA:49572]
